Peptidoglycan biosynthesis in Anaerosolibacter carboniphilus

Class: Cell wall biogenesis. Proteins placed by automatic annotation (unreviewed entries).

Member: D-alanine--D-alanine ligase (EC 6.3.2.4). Genes: ddl (HNQ80_001668, A0A841KZL0), ddl (HNQ80_004900, A0A841L8Y9)
  2 D-alanine + ATP = D-alanyl-D-alanine + ADP + phosphate + H(+) [RHEA:11224]
Member: UDP-N-acetylmuramate dehydrogenase (EC 1.3.1.98). Genes: murB (HNQ80_001924, A0A841KQZ4)
  UDP-N-acetyl-alpha-D-muramate + NADP(+) = UDP-N-acetyl-3-O-(1-carboxyvinyl)-alpha-D-glucosamine + NADPH + H(+) [RHEA:12248]
Member: glutamate racemase (EC 5.1.1.3). Genes: murI (HNQ80_002378, A0A841L1M1)
  L-glutamate = D-glutamate [RHEA:12813]
Member: UDP-N-acetylmuramoyl-L-alanine--D-glutamate ligase (EC 6.3.2.9). Genes: murD (HNQ80_003112, A0A841KUD5)
  UDP-N-acetyl-alpha-D-muramoyl-L-alanine + D-glutamate + ATP = UDP-N-acetyl-alpha-D-muramoyl-L-alanyl-D-glutamate + ADP + phosphate + H(+) [RHEA:16429]
Member: UDP-N-acetylglucosamine 1-carboxyvinyltransferase (EC 2.5.1.7). Genes: murA (HNQ80_000606, A0A841KM64), murA (HNQ80_002454, A0A841KRH7), murA (HNQ80_003109, A0A841KTG7)
  phosphoenolpyruvate + UDP-N-acetyl-alpha-D-glucosamine = UDP-N-acetyl-3-O-(1-carboxyvinyl)-alpha-D-glucosamine + phosphate [RHEA:18681]
Member: UDP-N-acetylmuramate--L-alanine ligase (EC 6.3.2.8). Genes: murC (HNQ80_004617, A0A841KYP0)
  UDP-N-acetyl-alpha-D-muramate + L-alanine + ATP = UDP-N-acetyl-alpha-D-muramoyl-L-alanine + ADP + phosphate + H(+) [RHEA:23372]
Member: UDP-N-acetylmuramoyl-L-alanyl-D-glutamate--2,6-diaminopimelate ligase (EC 6.3.2.13). Genes: murE (HNQ80_003115, A0A841KYH2)
  UDP-N-acetyl-alpha-D-muramoyl-L-alanyl-D-glutamate + meso-2,6-diaminopimelate + ATP = UDP-N-acetyl-alpha-D-muramoyl-L-alanyl-gamma-D-glutamyl-meso-2,6-diaminopimelate + ADP + phosphate + H(+) [RHEA:23676]
Member: peptidoglycan glycosyltransferase (EC 2.4.99.28). Genes: rodA (HNQ80_000979, A0A841KM62), HNQ80_002112 (A0A841KRN6)
  [GlcNAc-(1->4)-Mur2Ac(oyl-L-Ala-gamma-D-Glu-L-Lys-D-Ala-D-Ala)](n)-di-trans,octa-cis-undecaprenyl diphosphate + beta-D-GlcNAc-(1->4)-Mur2Ac(oyl-L-Ala-gamma-D-Glu-L-Lys-D-Ala-D-Ala)-di-trans,octa-cis-undecaprenyl diphosphate = [GlcNAc-(1->4)-Mur2Ac(oyl-L-Ala-gamma-D-Glu-L-Lys-D-Ala-D-Ala)](n+1)-di-trans,octa-cis-undecaprenyl diphosphate + di-trans,octa-cis-undecaprenyl diphosphate + H(+) [RHEA:23708]
Member: UDP-N-acetylmuramoyl-tripeptide--D-alanyl-D-alanine ligase (EC 6.3.2.10). Genes: murF (HNQ80_004899, A0A841KYM2), murF (HNQ80_003114, A0A841L3Q5)
  D-alanyl-D-alanine + UDP-N-acetyl-alpha-D-muramoyl-L-alanyl-gamma-D-glutamyl-meso-2,6-diaminopimelate + ATP = UDP-N-acetyl-alpha-D-muramoyl-L-alanyl-gamma-D-glutamyl-meso-2,6-diaminopimeloyl-D-alanyl-D-alanine + ADP + phosphate + H(+) [RHEA:28374]
Member: phospho-N-acetylmuramoyl-pentapeptide-transferase (EC 2.7.8.13). Genes: mraY (HNQ80_003113, A0A841KXM2)
  UDP-N-acetyl-alpha-D-muramoyl-L-alanyl-gamma-D-glutamyl-meso-2,6-diaminopimeloyl-D-alanyl-D-alanine + di-trans,octa-cis-undecaprenyl phosphate = di-trans,octa-cis-undecaprenyl diphospho-N-acetyl-alpha-D-muramoyl-L-alanyl-D-glutamyl-meso-2,6-diaminopimeloyl-D-alanyl-D-alanine + UMP [RHEA:28386]
Member: undecaprenyldiphospho-muramoylpentapeptide beta-N-acetylglucosaminyltransferase (EC 2.4.1.227). Genes: murG (HNQ80_003110, A0A841L3U6)
  di-trans,octa-cis-undecaprenyl diphospho-N-acetyl-alpha-D-muramoyl-L-alanyl-D-glutamyl-meso-2,6-diaminopimeloyl-D-alanyl-D-alanine + UDP-N-acetyl-alpha-D-glucosamine = di-trans,octa-cis-undecaprenyl diphospho-[N-acetyl-alpha-D-glucosaminyl-(1->4)]-N-acetyl-alpha-D-muramoyl-L-alanyl-D-glutamyl-meso-2,6-diaminopimeloyl-D-alanyl-D-alanine + UDP + H(+) [RHEA:31227]
Other members. Genes: HNQ80_000365 (A0A841KLM0), HNQ80_000400 (A0A841KM57), HNQ80_001453 (A0A841KNI4), HNQ80_002761 (A0A841KTB2), HNQ80_000825 (A0A841KUZ4), HNQ80_000947 (A0A841KVA5), murJ (HNQ80_002478, A0A841KVW9), amj (HNQ80_003327, A0A841KY30), HNQ80_003329 (A0A841KZ09), HNQ80_004797 (A0A841KZ69), HNQ80_002564 (A0A841KZX2), HNQ80_004893 (A0A841L275), HNQ80_002769 (A0A841L2U0), HNQ80_004799 (A0A841L8P0), murJ (HNQ80_004980, A0A841L977)
